Glutamine biosynthesis in Pollutimonas thiosulfatoxidans YE3

Genome GCF_004022565.1 (Betaproteobacteria); 6 of 6 orthologous groups present.

- GdhA, Glutamate dehydrogenase (COG0334; EC 1.4.1.2;EC 1.4.1.4): CKA81_RS06950 (WP_128354647.1, 446 aa), CKA81_RS15675 (WP_128356131.1, 429 aa)
- GlnA, Glutamine synthetase (COG0174; EC 6.3.1.2): CKA81_RS05465 (WP_128354388.1, 470 aa)
- GltB1, Glutamate synthase domain 1 (COG0067; EC 1.4.1.13): CKA81_RS13595 (WP_128355763.1, 1562 aa)
- GltB2, Glutamate synthase domain 2 (COG0069; EC 1.4.1.13): CKA81_RS03335 (WP_128354038.1, 567 aa), CKA81_RS13595 (WP_128355763.1, 1562 aa)
- GltB3, Glutamate synthase domain 3 (COG0070; EC 1.4.1.13): CKA81_RS13595 (WP_128355763.1, 1562 aa)
- GltD, NADPH-dependent glutamate synthase small chain (COG0493; EC 1.4.1.13): CKA81_RS13600 (WP_128355764.1, 487 aa)
